# Protein biosynthesis > aminoacyl-tRNA synthetase activities > lysine-tRNA ligase

Organism: Gossypium hirsutum
Source: MapMan bin assignment (PLAZA 5.0)

Genes assigned to this bin (8):
- Gohir.A02G091000
- Gohir.A08G014800
- Gohir.A09G165900
- Gohir.A10G142700
- Gohir.D02G109500
- Gohir.D08G025400
- Gohir.D09G161500
- Gohir.D10G124000

Identifier: 17.2.13
Parent bin: Protein biosynthesis > aminoacyl-tRNA synthetase activities
